Organism: Mus musculus (translated from human by orthology)

Regulation collected from pathway and interaction resources:
Calca (Calcitonin) activates [this gene product] [CellChatDB, CellPhoneDB, CellTalkDB, EMBRACE, Fantom5, Guide2Pharma, HINT, HPMR, ICELLNET, KEGG, Ramilowski2015, STRING, Wang, connectomeDB2020, iTALK, scConnect; PMID 10342886, 11023820, 11033437, 12565884, 14722252, 15692146, 2158663, 7588285, 9487987, 26125036, 35324283, 38603770, 1331173, 6148938]
Calca (Calcitonin gene-related peptide 1) activates [this gene product] [CellChatDB, CellPhoneDB, CellTalkDB, EMBRACE, Fantom5, Guide2Pharma, HINT, HPMR, ICELLNET, KEGG, Ramilowski2015, STRING, Wang, connectomeDB2020, iTALK, scConnect; PMID 10342886, 11023820, 11033437, 12565884, 14722252, 15692146, 2158663, 7588285, 9487987, 26125036, 35324283, 38603770, 1331173, 6148938]
Iapp (Islet amyloid polypeptide) activates [this gene product] [CellChatDB, CellPhoneDB, CellTalkDB, Fantom5, Guide2Pharma, HINT, HPMR, Ramilowski2015, Wang, connectomeDB2020, iTALK, scConnect; PMID 10342886, 12529937, 9487987, 24169554, 37537379]
Adm (Pro-adrenomedullin) activates [this gene product] [CellChatDB, CellTalkDB, EMBRACE, Fantom5, Guide2Pharma, Ramilowski2015, connectomeDB2020, iTALK, scConnect; PMID 12565884, 15692146, 10781016, 13]
Adm2 (Protein ADM2) activates [this gene product] [CellTalkDB, Fantom5, Guide2Pharma, Ramilowski2015, connectomeDB2020, iTALK, scConnect; PMID 15692146, 21658025]
Calm1 (Calmodulin-1) acts on [this gene product] [CellTalkDB, Fantom5, HPRD, iTALK; PMID 32196115, 15670850]
Apob (Apolipoprotein B-100) acts on [this gene product] [CellTalkDB, EMBRACE, Fantom5, STRING, iTALK; PMID 32196115]
Mbl2 (Mannose-binding protein C) acts on [this gene product] [CellTalkDB, Fantom5, HPRD, Ramilowski2015, iTALK; PMID 11560994]
Nfatc1 induces transcription of [this gene product] [ExTRI, KEGG; PMID 17949830]
Transcription factors without a cited paper, each regulates transcription of [this gene product]: Creb1 [HOCOMOCO, KEGG, DoRothEA confidence C]
Binding partners, no direction known: Fos [KEGG]; Gprasp2 [HPRD, LMPID; PMID 15086532, 23441177]; Ramp1 [HINT, HPRD; PMID 35324283, 38603770, 10385705]; Ramp3 [HINT, HPRD; PMID 35324283, 37537379, 10385705]

Target: Calcr
Identifier: Q60755
Protein name: Calcitonin receptor